One subsystem of AGORA2 Anaerobiospirillum succiniciproducens DSM 640001, a genome-scale metabolic model of Anaerobiospirillum succiniciproducens DSM 640001, version 2.01: 8 reactions and 10 genes.

1. Alanine Racemase, EC 5.1.1.1
   L-alanine <-> D-alanine  (cytosol)
   Genes: g.207031.CDS.1421
   Rhea 20252; KEGG R00401; MetaNetX MNXR95693

2. D-alanine--D-alanine ligase (EC 6.3.2.4)
   2 D-alanine + ATP -> ADP + D-Alanyl-D-alanine + H+ + phosphate  (cytosol)
   MetaNetX MNXR614

3. Argininosuccinate Lyase, EC 4.3.2.1
   N(omega)-(L-Arginino)succinate <-> L-arginine + Fumarate  (cytosol)
   Genes: g.207031.CDS.1724 or g.207031.CDS.401
   Rhea 24023; KEGG R01086; MetaNetX MNXR95948

4. Argininosuccinate Synthase, EC 6.3.4.5
   L-aspartate + ATP + L-citrulline -> AMP + N(omega)-(L-Arginino)succinate + H+ + Diphosphate  (cytosol)
   Genes: g.207031.CDS.1233
   Rhea 10935; KEGG R01954; MetaNetX MNXR95949

5. Asparagine Synthase (Glutamine-Hydrolysing), EC 6.3.5.4
   L-aspartate + ATP + L-glutamine + H2O -> AMP + L-asparagine + L-glutamate + H+ + Diphosphate  (cytosol)
   Genes: g.207031.CDS.933
   Rhea 12231; KEGG R00578; MetaNetX MNXR96059

6. L-Asparagine Amidohydrolase / Cyanoamino Acid Metabolism / Nitrogen Metabolism Ec:3.5.1.1 Ec:3.5.1.38
   L-asparagine + H2O -> L-aspartate + Ammonium  (cytosol)
   Genes: g.207031.CDS.2090
   MetaNetX MNXR81754

7. L-aspartase, EC 4.3.1.1
   L-aspartate -> Fumarate + Ammonium  (cytosol)
   Genes: g.207031.CDS.757
   Rhea 16604; KEGG R00490; MetaNetX MNXR96099

8. Aspartate Transaminase, EC 2.6.1.1
   2-Oxoglutarate + L-aspartate <-> L-glutamate + Oxaloacetate  (cytosol)
   Genes: g.207031.CDS.779 or g.207031.CDS.400 or g.207031.CDS.1071
   Rhea 21827; KEGG R00355; MetaNetX MNXR96079

Genes: g.207031.CDS.1421, g.207031.CDS.1724, g.207031.CDS.401, g.207031.CDS.1233, g.207031.CDS.933, g.207031.CDS.757, g.207031.CDS.779, g.207031.CDS.400, g.207031.CDS.1071, g.207031.CDS.2090

Subsystem: Alanine and aspartate metabolism